EMBL GEMs Paracoccus alcaliphilus DSM 8512: Transport, Inner Membrane (part 1 of 2)
Organism: Paracoccus alcaliphilus DSM 8512
154 reactions and 121 genes.
The model file names no subsystems; reactions are grouped by the subsystem or pathway that their identifiers have in BiGG, VMH, KEGG or MetaCyc, so a group may be only a fragment of its pathway.

reaction | equation | compartment | EC | gene rule | PMID
2-Acyl-sn-glycero-3-phosphatidate (n-C14:0) transporter via facilitated diffusion (periplasm) | 2-tetradecanoyl-sn-glycerol 3-phosphate [periplasm] → 2-tetradecanoyl-sn-glycerol 3-phosphate [cytosol] | several | - | - | -
2-Acyl-sn-glycero-3-phosphatidate (n-C14:1) transporter via facilitated diffusion (periplasm) | 2-tetradec-7-enoyl-sn-glycerol 3-phosphate [periplasm] → 2-tetradec-7-enoyl-sn-glycerol 3-phosphate [cytosol] | several | - | - | -
2-Acyl-sn-glycero-3-phosphatidate (n-C16:1) transporter via facilitated diffusion (periplasm) | 2-hexadec-9-enoyl-sn-glycerol 3-phosphate [periplasm] → 2-hexadec-9-enoyl-sn-glycerol 3-phosphate [cytosol] | several | - | - | -
2-Acyl-sn-glycero-3-phosphatidate (n-C18:1) transporter via facilitated diffusion (periplasm) | 2-octadec-11-enoyl-sn-glycerol 3-phosphate [periplasm] → 2-octadec-11-enoyl-sn-glycerol 3-phosphate [cytosol] | several | - | - | -
2-Acyl-sn-glycero-3-phosphoethanolamine (n-C12:0) transporter via facilitated diffusion (periplasm) | 2-Acyl-sn-glycero-3-phosphoethanolamine (n-C12:0) [periplasm] → 2-Acyl-sn-glycero-3-phosphoethanolamine (n-C12:0) [cytosol] | several | - | - | -
2-Acyl-sn-glycero-3-phosphoethanolamine (n-C14:0) transporter via facilitated diffusion (periplasm) | 2-Acyl-sn-glycero-3-phosphoethanolamine (n-C14:0) [periplasm] → 2-Acyl-sn-glycero-3-phosphoethanolamine (n-C14:0) [cytosol] | several | - | - | -
2-Acyl-sn-glycero-3-phosphoethanolamine (n-C14:1) transporter via facilitated diffusion (periplasm) | 2-Acyl-sn-glycero-3-phosphoethanolamine (n-C14:1) [periplasm] → 2-Acyl-sn-glycero-3-phosphoethanolamine (n-C14:1) [cytosol] | several | - | - | -
2-Acyl-sn-glycero-3-phosphoethanolamine (n-C16:0) transporter via facilitated diffusion (periplasm) | 2-Acyl-sn-glycero-3-phosphoethanolamine (n-C16:0) [periplasm] → 2-Acyl-sn-glycero-3-phosphoethanolamine (n-C16:0) [cytosol] | several | - | - | -
2-Acyl-sn-glycero-3-phosphoethanolamine (n-C16:1) transporter via facilitated diffusion (periplasm) | 2-Acyl-sn-glycero-3-phosphoethanolamine (n-C16:1) [periplasm] → 2-Acyl-sn-glycero-3-phosphoethanolamine (n-C16:1) [cytosol] | several | - | - | -
2-Acyl-sn-glycero-3-phosphoethanolamine (n-C18:1) transporter via facilitated diffusion (periplasm) | 2-Acyl-sn-glycero-3-phosphoethanolamine (n-C18:1) [periplasm] → 2-Acyl-sn-glycero-3-phosphoethanolamine (n-C18:1) [cytosol] | several | - | - | -
2-Acyl-sn-glycero-3-phosphoglycerol (n-C12:0) transporter via facilitated diffusion (periplasm) | 2-Acyl-sn-glycero-3-phosphoglycerol (n-C12:0) [periplasm] → 2-Acyl-sn-glycero-3-phosphoglycerol (n-C12:0) [cytosol] | several | - | - | -
2DHGLCNkt tpp | H+ [periplasm] + 2-Dehydro-D-gluconate [periplasm] → H+ [cytosol] + 2-Dehydro-D-gluconate [cytosol] | several | - | - | -
H+/Isovalerate symport (periplasm) | H+ [periplasm] + 3-Methylbutanoic acid [periplasm] → H+ [cytosol] + 3-Methylbutanoic acid [cytosol] | several | - | WP_090618090.1 | -
Na+/Isovalerate symport (periplasm) | Sodium [periplasm] + 3-Methylbutanoic acid [periplasm] → Sodium [cytosol] + 3-Methylbutanoic acid [cytosol] | several | - | WP_090618090.1 | -
4-hydroxybenzoaldehyde transport in via proton symport  (periplasm) | H+ [periplasm] + 4-Hydroxybenzaldehyde [periplasm] → H+ [cytosol] + 4-Hydroxybenzaldehyde [cytosol] | several | - | - | -
4 hydroxyphenylacetate transport in via proton symport periplasm | H+ [periplasm] + 4-Hydroxyphenylacetate [periplasm] → H+ [cytosol] + 4-Hydroxyphenylacetate [cytosol] | several | - | WP_090610442.1 | -
Acetoacetate transport via proton symport  (periplasm) | Acetoacetate [periplasm] + H+ [periplasm] ⇌ Acetoacetate [cytosol] + H+ [cytosol] | several | - | WP_090610429.1 | -
Acetate reversible transport via proton symport (periplasm) | Acetate [periplasm] + H+ [periplasm] ⇌ Acetate [cytosol] + H+ [cytosol] | several | - | WP_090611494.1 or WP_090618090.1 | -
Na+/Acetate symport (periplasm) | Acetate [periplasm] + Sodium [periplasm] ⇌ Acetate [cytosol] + Sodium [cytosol] | several | - | WP_090618072.1 or WP_090618090.1 | -
Adenine transport via proton symport (reversible) (periplasm) | Adenine [periplasm] + H+ [periplasm] ⇌ Adenine [cytosol] + H+ [cytosol] | several | - | WP_090616793.1 | -
L-alanine transport via ABC system (periplasm) | ATP [cytosol] + H2O [cytosol] + L-Alanine [periplasm] → ADP [cytosol] + L-Alanine [cytosol] + H+ [cytosol] + Phosphate [cytosol] | several | - | (WP_090614079.1 and WP_090614081.1 and WP_090614084.1 and WP_090614161.1 and WP_090614164.1) or (WP_090614084.1 and WP_090615712.1 and WP_090615716.1 and WP_090615775.1 and WP_090617867.1) | -
D-alanyl-D-alanine (DalaDala) transport via ABC system (periplasm) | ATP [cytosol] + H2O [cytosol] + D-Alanyl-D-alanine [periplasm] → ADP [cytosol] + D-Alanyl-D-alanine [cytosol] + H+ [cytosol] + Phosphate [cytosol] | several | - | (WP_090610533.1 and WP_090610534.1 and WP_090610602.1 and WP_090615685.1 and WP_090617527.1) or (WP_090610533.1 and WP_090610602.1 and WP_090615275.1 and WP_090617527.1 and WP_090617528.1) or (WP_090610533.1 and WP_090610602.1 and WP_090615701.1 and WP_090617527.1 and WP_090617528.1) or (WP_090610533.1 and WP_090615275.1 and WP_090617523.1 and WP_090617527.1 and WP_090617528.1) | -
L-alanine transport in via sodium symport (periplasm) | L-Alanine [periplasm] + Sodium [periplasm] → L-Alanine [cytosol] + Sodium [cytosol] | several | - | WP_090610430.1 | -
Arsenite transporter via sodium antiport (periplasm) | Arsenite [cytosol] + Sodium [periplasm] → Sodium [cytosol] + Arsenite [periplasm] | several | - | WP_090610316.1 | -
L-aspartate transport via ABC system (periplasm) | ATP [cytosol] + H2O [cytosol] + L-Aspartate [periplasm] → ADP [cytosol] + L-Aspartate [cytosol] + H+ [cytosol] + Phosphate [cytosol] | several | 3.6.3.21 | WP_090616060.1 and WP_090616063.1 and WP_090616066.1 and WP_090616070.1 | -
Aspartate transport via proton symport (2 H) (periplasm) | L-Aspartate [periplasm] + 2 H+ [periplasm] → L-Aspartate [cytosol] + 2 H+ [cytosol] | several | - | WP_090611494.1 | -
Butanesulfonate transport via ABC system (periplasm) | ATP [cytosol] + H2O [cytosol] + Butanesulfonate [periplasm] → ADP [cytosol] + Butanesulfonate [cytosol] + H+ [cytosol] + Phosphate [cytosol] | several | - | (WP_090610439.1 and WP_090614293.1 and WP_090617700.1) or (WP_090616757.1 and WP_090616760.1 and WP_090616762.1) | -
Butyrate transport via proton symport, reversible (periplasm) | Butyrate (n-C4:0) [periplasm] + H+ [periplasm] ⇌ Butyrate (n-C4:0) [cytosol] + H+ [cytosol] | several | - | WP_090610429.1 or WP_090618090.1 | -
Butyrate transport via sodium symport (periplasm) | Butyrate (n-C4:0) [periplasm] + Sodium [periplasm] → Butyrate (n-C4:0) [cytosol] + Sodium [cytosol] | several | - | WP_090618090.1 | -
Benzaldehyde transport in via proton symport (periplasm) | H+ [periplasm] + Benzaldehyde [periplasm] → H+ [cytosol] + Benzaldehyde [cytosol] | several | - | - | -
Benzoate transport in via proton symport (periplasm) | H+ [periplasm] + Benzoate [periplasm] → H+ [cytosol] + Benzoate [cytosol] | several | - | WP_090611494.1 or WP_090617444.1 | -
Calcium transport via ABC system (periplasm) | ATP [cytosol] + H2O [cytosol] + Calcium [periplasm] → ADP [cytosol] + Calcium [cytosol] + H+ [cytosol] + Phosphate [cytosol] | several | 3.6.3.8 | WP_090610516.1 | -
L-Cysteinylglycine (Cys-Gly) transport via ABC system (periplasm) | ATP [cytosol] + H2O [cytosol] + Cys-Gly [periplasm] → ADP [cytosol] + Cys-Gly [cytosol] + H+ [cytosol] + Phosphate [cytosol] | several | - | (WP_090610533.1 and WP_090610602.1 and WP_090615275.1 and WP_090617527.1 and WP_090617528.1) or (WP_090610533.1 and WP_090610602.1 and WP_090615701.1 and WP_090617527.1 and WP_090617528.1) or (WP_090610533.1 and WP_090615275.1 and WP_090617523.1 and WP_090617527.1 and WP_090617528.1) | -
Choline transport via ABC system (periplasm) | ATP [cytosol] + H2O [cytosol] + Choline [periplasm] → ADP [cytosol] + Choline [cytosol] + H+ [cytosol] + Phosphate [cytosol] | several | - | (WP_090615027.1 and WP_090615031.1 and WP_090615038.1) or (WP_090615031.1 and WP_090615035.1 and WP_090615038.1) or (WP_090617047.1 and WP_090617049.1 and WP_090617051.1 and WP_090617053.1) | -
Choline transport via proton symport (periplasm) | Choline [periplasm] + H+ [periplasm] → Choline [cytosol] + H+ [cytosol] | several | - | WP_090616448.1 | -
CO2 transporter via diffusion (periplasm) | CO2 [periplasm] ⇌ CO2 [cytosol] | several | - | none (spontaneous) | -
L-carnitine transport via ABC system (periplasm) | ATP [cytosol] + H2O [cytosol] + L-Carnitine [periplasm] → ADP [cytosol] + L-Carnitine [cytosol] + H+ [cytosol] + Phosphate [cytosol] | several | - | (WP_090615027.1 and WP_090615031.1 and WP_090615038.1) or (WP_090615031.1 and WP_090615035.1 and WP_090615038.1) | -
L-carnitine outward transport (H+ antiport) | L-Carnitine [periplasm] + H+ [periplasm] ⇌ L-Carnitine [cytosol] + H+ [cytosol] | several | - | WP_090616649.1 | -
D-carnitine outward transport (H+ antiport) | D-Carnitine [periplasm] + H+ [periplasm] ⇌ D-Carnitine [cytosol] + H+ [cytosol] | several | - | WP_090616649.1 | -
Chromate transport via ABC system (periplasm) | ATP [cytosol] + H2O [cytosol] + Chromate [periplasm] → ADP [cytosol] + H+ [cytosol] + Phosphate [cytosol] + Chromate [cytosol] | several | - | WP_090612437.1 and WP_090612438.1 and WP_090612540.1 and WP_090613350.1 | -
Crotonobetaine transport via ABC system (periplasm) | ATP [cytosol] + H2O [cytosol] + Crotonobetaine [periplasm] → ADP [cytosol] + Crotonobetaine [cytosol] + H+ [cytosol] + Phosphate [cytosol] | several | - | - | -
Cronobetaine outward transport (H+ antiport) | Crotonobetaine [periplasm] + H+ [periplasm] ⇌ Crotonobetaine [cytosol] + H+ [cytosol] | several | - | WP_090616649.1 | -
D-arabinose transport via proton antiport (periplasm) | H+ [periplasm] + D Arabinose [cytosol] → H+ [cytosol] + D Arabinose [periplasm] | several | - | WP_090610097.1 or WP_090616772.1 | -
1-deoxy-d-xyluose transport | H+ [periplasm] + 1-deoxy-D-xylulose [periplasm] → 1-deoxy-D-xylulose [cytosol] + H+ [cytosol] | several | - | - | -
Ethanesulfonate transport via ABC system (periplasm) | ATP [cytosol] + H2O [cytosol] + Ethanesulfonate [periplasm] → ADP [cytosol] + Ethanesulfonate [cytosol] + H+ [cytosol] + Phosphate [cytosol] | several | - | (WP_090610439.1 and WP_090614293.1 and WP_090617700.1) or (WP_090610821.1 and WP_090614290.1 and WP_090614293.1) or (WP_090616746.1 and WP_090616760.1 and WP_090616762.1) | -
Ethanol reversible transport via diffusion (periplasm) | Ethanol [periplasm] ⇌ Ethanol [cytosol] | several | - | none (spontaneous) | -
Fatty-acid--CoA ligase (isobutanoate transport via vectoral Co-A coupling) | ATP [cytosol] + CoA [cytosol] + H+ [periplasm] + Isobutyrate [periplasm] → AMP [cytosol] + H+ [cytosol] + Diphosphate [cytosol] + Isobutyryl-CoA [cytosol] | several | - | - | -
Iron (II) transport via ABC system (GTP) (periplasm) | GTP [cytosol] + H2O [cytosol] + Fe2+ [periplasm] → Fe2+ [cytosol] + GDP [cytosol] + H+ [cytosol] + Phosphate [cytosol] | several | - | WP_090610201.1 | -
Iron (III) transport via ABC system (GTP) (periplasm) | GTP [cytosol] + H2O [cytosol] + Fe3+ [periplasm] → Fe3+ [cytosol] + GDP [cytosol] + H+ [cytosol] + Phosphate [cytosol] | several | - | WP_090610201.1 | -
Enterochelin transport (secretion) | Enterochelin [cytosol] + H+ [periplasm] → H+ [cytosol] + Enterochelin [periplasm] | several | - | - | -
Fumarate transport via proton symport (2 H) (periplasm) | Fumarate [periplasm] + 2 H+ [periplasm] → Fumarate [cytosol] + 2 H+ [cytosol] | several | - | WP_090611494.1 | -
Sn-glycerol-3-phosphocholine transport via ABC system (periplasm) | ATP [cytosol] + H2O [cytosol] + Sn-Glycero-3-phosphocholine [periplasm] → ADP [cytosol] + Sn-Glycero-3-phosphocholine [cytosol] + H+ [cytosol] + Phosphate [cytosol] | several | - | WP_090612647.1 and WP_090614502.1 and WP_090614507.1 and WP_090614509.1 | -
Sn-glycerol-3-phosphoethanolamine transport via ABC system (periplasm) | ATP [cytosol] + H2O [cytosol] + Sn-Glycero-3-phosphoethanolamine [periplasm] → ADP [cytosol] + Sn-Glycero-3-phosphoethanolamine [cytosol] + H+ [cytosol] + Phosphate [cytosol] | several | - | WP_090612647.1 and WP_090614502.1 and WP_090614507.1 and WP_090614509.1 | -
Sn-glycerol-3-phosphoglycerol transport via ABC system (periplasm) | ATP [cytosol] + H2O [cytosol] + Glycerophosphoglycerol [periplasm] → ADP [cytosol] + Glycerophosphoglycerol [cytosol] + H+ [cytosol] + Phosphate [cytosol] | several | - | WP_090612647.1 and WP_090614502.1 and WP_090614507.1 and WP_090614509.1 | -
D-galactose transport via ABC system (periplasm) | ATP [cytosol] + H2O [cytosol] + D-Galactose [periplasm] → ADP [cytosol] + D-Galactose [cytosol] + H+ [cytosol] + Phosphate [cytosol] | several | 3.6.3.17 | (WP_090610785.1 and WP_090610786.1 and WP_090610787.1 and WP_090610788.1) or (WP_090610785.1 and WP_090610787.1 and WP_090610788.1 and WP_090614173.1) | -
D-galacturonate transport via proton symport, reversible (periplasm) | D-Galacturonate [periplasm] + H+ [periplasm] ⇌ D-Galacturonate [cytosol] + H+ [cytosol] | several | - | WP_090610884.1 | -
D-glucose transport via ABC system (periplasm) | ATP [cytosol] + H2O [cytosol] + D-Glucose [periplasm] → ADP [cytosol] + D-Glucose [cytosol] + H+ [cytosol] + Phosphate [cytosol] | several | 3.6.3.17 | WP_090612647.1 and WP_090613261.1 and WP_090613263.1 and WP_090613265.1 | -
D-glucuronate transport via proton symport, reversible (periplasm) | D-Glucuronate [periplasm] + H+ [periplasm] ⇌ D-Glucuronate [cytosol] + H+ [cytosol] | several | - | WP_090610884.1 | -
L-glutamine transport via ABC system (periplasm) | ATP [cytosol] + H2O [cytosol] + L-Glutamine [periplasm] → ADP [cytosol] + L-Glutamine [cytosol] + H+ [cytosol] + Phosphate [cytosol] | several | 3.6.3.21 | (WP_090610252.1 and WP_090615008.1) or (WP_090613882.1 and WP_090614982.1 and WP_090614988.1) or (WP_090614982.1 and WP_090614985.1 and WP_090614988.1) or (WP_090614079.1 and WP_090614081.1 and WP_090614084.1 and WP_090614161.1 and WP_090614164.1) | -
L-glutamate transport via ABC system (periplasm) | ATP [cytosol] + H2O [cytosol] + L-Glutamate [periplasm] → ADP [cytosol] + L-Glutamate [cytosol] + H+ [cytosol] + Phosphate [cytosol] | several | 3.6.3.21 | WP_090616060.1 and WP_090616063.1 and WP_090616066.1 and WP_090616070.1 | -
Glycine betaine transport via ABC system (periplasm) | ATP [cytosol] + H2O [cytosol] + Glycine betaine [periplasm] → ADP [cytosol] + Glycine betaine [cytosol] + H+ [cytosol] + Phosphate [cytosol] | several | - | (WP_090617047.1 and WP_090617049.1) or (WP_090610168.1 and WP_090610169.1 and WP_090610170.1) or (WP_090615027.1 and WP_090615031.1 and WP_090615038.1) or (WP_090615031.1 and WP_090615035.1 and WP_090615038.1) or (WP_090617047.1 and WP_090617049.1 and WP_090617051.1 and WP_090617053.1) | -
Glycine betaine transport via proton symport (periplasm) | Glycine betaine [periplasm] + H+ [periplasm] → Glycine betaine [cytosol] + H+ [cytosol] | several | - | WP_090616649.1 | -
Sn-Glycerol 2-phosphate transport via ABC system (periplasm) | ATP [cytosol] + H2O [cytosol] + Glycerol 2-phosphate [periplasm] → ADP [cytosol] + Glycerol 2-phosphate [cytosol] + H+ [cytosol] + Phosphate [cytosol] | several | - | WP_090612647.1 and WP_090614502.1 and WP_090614507.1 and WP_090614509.1 | -
Sn-Glycerol 3-phosphate transport via ABC system (periplasm) | ATP [cytosol] + H2O [cytosol] + Glycerol 3-phosphate [periplasm] → ADP [cytosol] + Glycerol 3-phosphate [cytosol] + H+ [cytosol] + Phosphate [cytosol] | several | 3.6.3.20 | WP_090612647.1 and WP_090614502.1 and WP_090614507.1 and WP_090614509.1 | -
Glycolate transport via proton symport, reversible (periplasm) | Glycolate [periplasm] + H+ [periplasm] ⇌ Glycolate [cytosol] + H+ [cytosol] | several | - | WP_090610332.1 or WP_090611078.1 | -
Glycolate transport via sodium symport (periplasm) | Glycolate [periplasm] + Sodium [periplasm] → Glycolate [cytosol] + Sodium [cytosol] | several | - | WP_090618072.1 | -
Glycerol transport via channel (periplasm) | Glycerol [cytosol] ⇌ Glycerol [periplasm] | several | - | none (spontaneous) | -
Glycine transport in via sodium symport (periplasm) | Glycine [periplasm] + Sodium [periplasm] → Glycine [cytosol] + Sodium [cytosol] | several | - | WP_090610430.1 | -
H2O transport via diffusion (periplasm) | H2O [periplasm] ⇌ H2O [cytosol] | several | - | WP_090612119.1 (can also be spontaneous) | -
Hexanoate transport via proton symport, reversible (periplasm) | H+ [periplasm] + Hexanoate (n-C6:0) [periplasm] ⇌ H+ [cytosol] + Hexanoate (n-C6:0) [cytosol] | several | - | WP_090610429.1 | -
L-histidine transport via ABC system (periplasm) | ATP [cytosol] + H2O [cytosol] + L-Histidine [periplasm] → ADP [cytosol] + H+ [cytosol] + L-Histidine [cytosol] + Phosphate [cytosol] | several | 3.6.3.21 | (WP_090610252.1 and WP_090615008.1) or (WP_090610798.1 and WP_090616349.1 and WP_090616352.1 and WP_090618026.1) or (WP_090616060.1 and WP_090616063.1 and WP_090616066.1 and WP_090616070.1) or (WP_090614079.1 and WP_090614081.1 and WP_090614084.1 and WP_090614161.1 and WP_090614164.1) | -
L-isoleucine transport via ABC system (periplasm) | ATP [cytosol] + H2O [cytosol] + L-Isoleucine [periplasm] → ADP [cytosol] + H+ [cytosol] + L-Isoleucine [cytosol] + Phosphate [cytosol] | several | - | (WP_090616060.1 and WP_090616063.1 and WP_090616066.1 and WP_090616070.1) or (WP_090614084.1 and WP_090615712.1 and WP_090615716.1 and WP_090615775.1 and WP_090617867.1) | -
Indole transport via proton symport, irreversible (periplasm) | H+ [cytosol] + Indole [cytosol] → H+ [periplasm] + Indole [periplasm] | several | - | WP_090615949.1 or (WP_090610072.1 and WP_090615949.1) or (WP_090610072.1 and WP_090615949.1 and WP_090617891.1) | -
Isethionate transport via ABC system (periplasm) | ATP [cytosol] + H2O [cytosol] + Isethionic acid [periplasm] → ADP [cytosol] + H+ [cytosol] + Isethionic acid [cytosol] + Phosphate [cytosol] | several | - | (WP_090610439.1 and WP_090614293.1 and WP_090617700.1) or (WP_090610821.1 and WP_090614290.1 and WP_090614293.1) or (WP_090616746.1 and WP_090616760.1 and WP_090616762.1) or (WP_090616757.1 and WP_090616760.1 and WP_090616762.1) | -
KDO(2)-lipid IV A transport via ABC system (periplasm) | ATP [cytosol] + H2O [cytosol] + KDO(2)-lipid IV(A) [cytosol] → ADP [cytosol] + H+ [cytosol] + Phosphate [cytosol] + KDO(2)-lipid IV(A) [periplasm] | several | - | WP_090610976.1 or WP_090611517.1 | -
Lactose transport via proton aniport (periplasm) | Lactose [cytosol] + H+ [periplasm] → H+ [cytosol] + Lactose [periplasm] | several | - | WP_090610097.1 | -
L-leucine transport via ABC system (periplasm) | ATP [cytosol] + H2O [cytosol] + L-Leucine [periplasm] → ADP [cytosol] + H+ [cytosol] + L-Leucine [cytosol] + Phosphate [cytosol] | several | - | (WP_090616060.1 and WP_090616063.1 and WP_090616066.1 and WP_090616070.1) or (WP_090614079.1 and WP_090614081.1 and WP_090614084.1 and WP_090614161.1 and WP_090614164.1) or (WP_090614084.1 and WP_090615712.1 and WP_090615716.1 and WP_090615775.1 and WP_090617867.1) | -
D-Malate transport via proton symport (2 H) (periplasm) | 2 H+ [periplasm] + D-Malate [periplasm] → 2 H+ [cytosol] + D-Malate [cytosol] | several | - | WP_090611494.1 | -
Malate transport via proton symport (2 H) (periplasm) | 2 H+ [periplasm] + L-Malate [periplasm] → 2 H+ [cytosol] + L-Malate [cytosol] | several | - | WP_090611494.1 | -
Methanol reversible transport via diffusion (periplasm) | Methanol [periplasm] ⇌ Methanol [cytosol] | several | - | none (spontaneous) | -
L-methionine transport via ABC system (periplasm) | ATP [cytosol] + H2O [cytosol] + L-Methionine [periplasm] → ADP [cytosol] + H+ [cytosol] + L-Methionine [cytosol] + Phosphate [cytosol] | several | - | (WP_090611496.1 and WP_090611497.1) or (WP_090611496.1 and WP_090611497.1 and WP_090611499.1) or (WP_090616060.1 and WP_090616063.1 and WP_090616066.1 and WP_090616070.1) | -
Methanesulfonate transport via ABC system (periplasm) | ATP [cytosol] + H2O [cytosol] + Methanesulfonate [periplasm] → ADP [cytosol] + H+ [cytosol] + Methanesulfonate [cytosol] + Phosphate [cytosol] | several | - | (WP_090610439.1 and WP_090614293.1 and WP_090617700.1) or (WP_090610821.1 and WP_090614290.1 and WP_090614293.1) or (WP_090616746.1 and WP_090616760.1 and WP_090616762.1) | -